EMBL GEMs Dinoroseobacter shibae DFL 12 DSM 16493: Sulfur metabolism
Organism: Dinoroseobacter shibae DFL 12 DSM 16493
3 reactions and 3 genes.
The model file names no subsystems; reactions are grouped by the subsystem or pathway that their identifiers have in BiGG, VMH, KEGG or MetaCyc, so a group may be only a fragment of its pathway.

1. Adenosine 5'-phosphosulfate reductase; (APSR), EC 1.8.4.10
   Adenosine 5'-phosphosulfate + Reduced thioredoxin → AMP + 2 H+ + Sulfite + Oxidized thioredoxin  (cytosol)
   Genes: WP_012177824.1

2. FMNH2 dependent monooxygenase (FDMOtau)
   Reduced FMN + O2 + Taurine → Aminoacetaldehyde + FMN + H+ + H2O + Sulfite  (cytosol)
   Genes: WP_012179418.1

3. Aminoacetaldehyde oxidation (ALDD31)
   Aminoacetaldehyde + H2O + Nicotinamide adenine dinucleotide → Glycine + 2 H+ + Nicotinamide adenine dinucleotide - reduced  (cytosol)
   Genes: WP_012177768.1

Genes: WP_012177768.1, WP_012177824.1, WP_012179418.1